Organism: Utricularia gibba
Source: MapMan bin assignment (PLAZA 5.0)

Genes assigned to this bin (1):
- unitig_82.g27130

MapMan bin: Carbohydrate metabolism > gluconeogenesis > cytosolic fructose-1,6-bisphosphatase
Identifier: 3.10.3
Parent bin: Carbohydrate metabolism > gluconeogenesis
